Organism: Cnuella takakiae. Proteins placed by automatic annotation (unreviewed entries).

Member: tRNA (guanine(46)-N(7))-methyltransferase (EC 2.1.1.33). Genes: trmB (SAMN05444008_12368, A0A1M5IGB3)
  guanosine(46) in tRNA + S-adenosyl-L-methionine = N(7)-methylguanosine(46) in tRNA + S-adenosyl-L-homocysteine [RHEA:42708]

Pathway: N(7)-methylguanine-tRNA biosynthesis (trna modification) in Cnuella takakiae.
